Organism: Davidia involucrata
Source: MapMan bin assignment (PLAZA 5.0)

Genes assigned to this bin (1):
- Dinv33578

MapMan bin: Protein biosynthesis > ribosome biogenesis > rRNA biosynthesis > post-transcriptional rRNA modification > methylation > rRNA adenosine dimethylase (DIM1B)
Identifier: 17.1.1.2.1.2
Parent bin: Protein biosynthesis > ribosome biogenesis > rRNA biosynthesis > post-transcriptional rRNA modification > methylation
